Pathway: Insulin resistance - Sorex araneus (European shrew)
KEGG pathway sara04931
Organism: Sorex araneus (European shrew) (Eukaryotes > Animals > Mammals > Eulipotyphla)
The steps and any description are KEGG's general ones. This genome's genes are matched to them by orthology.
Class: Human Diseases > Endocrine and metabolic disease

[Interactions and regulation (reference wiring, genes placed by orthology)]
PTPN1 group (PTPN1, PTPN11, PTPRF, 101556236 [PTPN11]) inhibits INSR.
PTPN1 group inhibits IRS1 by dephosphorylation.
INSR activates IRS1 by phosphorylation.
IRS1 activates PIK3CB group (PIK3CB, PIK3CD, PIK3CA, PIK3R2, PIK3R1, PIK3R3).
PIK3CB group activates PRKCZ.
INS/101551461 [INS] indirectly activates RPS6KA3 group (RPS6KA3, RPS6KA2, RPS6KA6, RPS6KA1).
INS/101551461 [INS] activates INSR.
RPS6KA3 group activates PPP1CB group (PPP1CB, PPP1CA, PPP1R3E, PPP1R3B, PPP1R3C, PPP1R3D, PPP1R3A, 101536910 [PPP1C], 101538700 [PPP1C]) by phosphorylation.
PPP1CB group activates GYS2/GYS1 by dephosphorylation.
GYS2/GYS1 activates Starch.
PRKCB inhibits INSR by phosphorylation.
MTOR activates RPS6KB2/RPS6KB1 by phosphorylation.
RPS6KB2/RPS6KB1 inhibits IRS1 by phosphorylation.
GSK3B inhibits GYS2/GYS1 by phosphorylation.
TRIB3 inhibits AKT1/AKT3/AKT2.
PRKAA1 group (PRKAA1, PRKAA2, PRKAB1, PRKAB2, PRKAG2, PRKAG3, PRKAG1) inhibits ACACB by phosphorylation.
Malonyl-CoA inhibits CPT1B.
N-Acylsphingosine activates PRKCQ/PRKCB/PRKCD and PTPA.
PRKCQ/PRKCB/PRKCD inhibits IRS1 by phosphorylation.
PTPA inhibits AKT1/AKT3/AKT2 by dephosphorylation.
INS/101551461 [INS] indirectly activates NR1H3/NR1H2 and SREBF1.
INSR activates IRS2 by phosphorylation.
IRS1 activates PIK3CB group.
IRS2 activates PIK3CB group.
NR1H3/NR1H2 indirectly activates SREBF1.
SREBF1 induces expression of ACACB.
PPP1CB group indirectly inhibits PYGB/PYGM/PYGL by dephosphorylation.
PYGB/PYGM/PYGL indirectly activates D-Glucose.
D-Fructose acts indirectly on PPARGC1B.
D-Fructose indirectly activates MLXIPL/MLXIP/MLX.
PPARGC1B activates SREBF1 and MLXIPL/MLXIP/MLX.
MLXIPL/MLXIP/MLX induces expression of ACACB.
D-Glucose acts indirectly on PTPA.
PTPA activates MLXIPL/MLXIP/MLX by dephosphorylation.
PPARGC1A activates PPARA.
PPARA activates TRIB3.
FOXO1 induces expression of PCK1/PCK2 and G6PC1/G6PC3/G6PC2.
G6PC1/G6PC3/G6PC2 indirectly activates D-Glucose.
PCK1/PCK2 indirectly activates D-Glucose.
Malonyl-CoA inhibits CPT1A.
Diacylglycerol activates PRKCE and IKBKB.
PRKCE activates MAPK10/MAPK8/MAPK9.
PRKCE inhibits INSR by phosphorylation.
MAPK10/MAPK8/MAPK9 inhibits IRS2 by phosphorylation.
INSR activates OGT by phosphorylation.
IRS1 activates PIK3CB group by phosphorylation.
PIK3CB group activates Phosphatidylinositol-3,4,5-trisphosphate.
Phosphatidylinositol-3,4,5-trisphosphate activates PDPK1/101538779 [PDPK1].
PDPK1/101538779 [PDPK1] activates AKT1/AKT3/AKT2 by phosphorylation.
AKT1/AKT3/AKT2 activates NOS3 by phosphorylation.
AKT1/AKT3/AKT2 inhibits GSK3B and FOXO1 by phosphorylation.
NOS3 activates Nitric oxide.
GYS2/GYS1 glycosylates OGT.
GYS2/GYS1 activates (Gal)3 (GlcNAc)4 (Man)3.
OGT inhibits IRS1, PIK3CB group, PDPK1/101538779 [PDPK1] and AKT1/AKT3/AKT2 by glycosylation.
OGT glycosylates NOS3, GSK3B, NR1H3/NR1H2 and MLXIPL/MLXIP/MLX.
PTEN inhibits Phosphatidylinositol-3,4,5-trisphosphate by dephosphorylation.
OGA indirectly inhibits OGT.
IL6 indirectly activates STAT3.
STAT3 induces expression of SOCS3.
SOCS3 indirectly inhibits IRS1.
Nitric oxide inhibits IRS1.
TNF activates TNFRSF1A.
TNFRSF1A indirectly activates MAPK10/MAPK8/MAPK9 and IKBKB.
IKBKB phosphorylates NFKBIA.
IKBKB inhibits IRS1 by phosphorylation.
NFKBIA dissociates from NFKB1/RELA.
NFKB1/RELA indirectly activates NOS3.
NFKB1/RELA induces expression of IL6 and TNF.
NOS3 indirectly activates Nitric oxide.
MAPK10/MAPK8/MAPK9 inhibits IRS1 by phosphorylation.
SOCS3 acts indirectly on SREBF1.
SOCS3 inhibits IRS1 and IRS2.
SREBF1 indirectly inhibits IRS2.
IKBKB inhibits IRS2 by phosphorylation.
OGT glycosylates CRTC2 and FOXO1.
CRTC2 activates CREB1 group (CREB1, CREB3L3, CREB3L1, CREB3, CREB3L4, CREB3L2, CREB5).
CREB1 group indirectly activates PPARGC1A.
PPARGC1A activates OGT.

[Genes]
PYGB (101551797): glycogen phosphorylase, brain form [K00688; EC 2.4.1.1]
PYGM (101552224): glycogen phosphorylase, muscle form isoform X1 [K00688; EC 2.4.1.1]
PYGL (101558560): glycogen phosphorylase, liver form isoform X1 [K00688; EC 2.4.1.1]
GYS2 (101537735): glycogen [starch] synthase, liver [K00693; EC 2.4.1.11]
GYS1 (101541824): glycogen [starch] synthase, muscle isoform X1 [K00693; EC 2.4.1.11]
GFPT2 (101548605): glutamine--fructose-6-phosphate aminotransferase [isomerizing] 2 isoform X1 [K00820; EC 2.6.1.16]
GFPT1 (101555204): glutamine--fructose-6-phosphate aminotransferase [isomerizing] 1 [K00820; EC 2.6.1.16]
PIK3CB (101542917): phosphatidylinositol 4,5-bisphosphate 3-kinase catalytic subunit beta isoform isoform X1 [K00922; EC 2.7.1.153]
PIK3CD (101548304): phosphatidylinositol 4,5-bisphosphate 3-kinase catalytic subunit delta isoform [K00922; EC 2.7.1.153]
PIK3CA (101556597): phosphatidylinositol 4,5-bisphosphate 3-kinase catalytic subunit alpha isoform [K00922; EC 2.7.1.153]
G6PC1 (101538185): glucose-6-phosphatase [K01084; EC 3.1.3.9]
G6PC3 (101542369): glucose-6-phosphatase 3 [K01084; EC 3.1.3.9]
G6PC2 (101552141): glucose-6-phosphatase 2 isoform X1 [K01084; EC 3.1.3.9]
PTEN (101558235): phosphatidylinositol 3,4,5-trisphosphate 3-phosphatase and dual-specificity protein phosphatase PTEN [K01110; EC 3.1.3.16, 3.1.3.48, 3.1.3.67]
PCK1 (101538679): phosphoenolpyruvate carboxykinase, cytosolic [GTP] [K01596; EC 4.1.1.32]
PCK2 (101544421): phosphoenolpyruvate carboxykinase [GTP], mitochondrial [K01596; EC 4.1.1.32]
ACACB (101546832): acetyl-CoA carboxylase 2 [K01946; EC 6.4.1.2, 6.3.4.14, 2.1.3.15]
NFKB1 (101549580): nuclear factor NF-kappa-B p105 subunit [K02580]
PIK3R2 (101540938): phosphatidylinositol 3-kinase regulatory subunit beta [K02649]
PIK3R1 (101541868): phosphatidylinositol 3-kinase regulatory subunit alpha isoform X1 [K02649]
PIK3R3 (101547106): phosphatidylinositol 3-kinase regulatory subunit gamma isoform X1 [K02649]
GSK3B (101536841): glycogen synthase kinase-3 beta isoform X1 [K03083; EC 2.7.11.26]
TNF (101558664): tumor necrosis factor [K03156]
TNFRSF1A (101541261): tumor necrosis factor receptor superfamily member 1A [K03158]
RPS6KA3 (101543585): ribosomal protein S6 kinase alpha-3 isoform X6 [K04373; EC 2.7.11.1]
RPS6KA2 (101550725): ribosomal protein S6 kinase alpha-2 isoform X1 [K04373; EC 2.7.11.1]
RPS6KA6 (101553174): ribosomal protein S6 kinase alpha-6 [K04373; EC 2.7.11.1]
RPS6KA1 (101556141): ribosomal protein S6 kinase alpha-1 isoform X1 [K04373; EC 2.7.11.1]
MAPK10 (101538553): mitogen-activated protein kinase 10 isoform X1 [K04440; EC 2.7.11.24]
MAPK8 (101556063): mitogen-activated protein kinase 8 isoform X1 [K04440; EC 2.7.11.24]
MAPK9 (101556557): mitogen-activated protein kinase 9 isoform X1 [K04440; EC 2.7.11.24]
AKT1 (101543096): RAC-alpha serine/threonine-protein kinase isoform X1 [K04456; EC 2.7.11.1]
AKT3 (101543371): RAC-gamma serine/threonine-protein kinase isoform X1 [K04456; EC 2.7.11.1]
AKT2 (101559009): RAC-beta serine/threonine-protein kinase isoform X2 [K04456; EC 2.7.11.1]
INS (101545195): insulin [K04526]
101551461: insulin [K04526]
INSR (101540495): insulin receptor [K04527; EC 2.7.10.1]
RPS6KB2 (101550456): ribosomal protein S6 kinase beta-2 [K04688; EC 2.7.11.1]
RPS6KB1 (101553684): ribosomal protein S6 kinase beta-1 isoform X1 [K04688; EC 2.7.11.1]
STAT3 (101552896): signal transducer and activator of transcription 3 isoform X1 [K04692]
SOCS3 (101555243): suppressor of cytokine signaling 3 [K04696]
NFKBIA (101556810): NF-kappa-B inhibitor alpha [K04734]
RELA (101543163): transcription factor p65 [K04735]
IL6 (101540363): interleukin-6 [K05405]
PTPRF (101539174): receptor-type tyrosine-protein phosphatase F isoform X1 [K05695; EC 3.1.3.48]
PTPN1 (101553726): tyrosine-protein phosphatase non-receptor type 1 [K05696; EC 3.1.3.48]
CREB1 (101552417): cyclic AMP-responsive element-binding protein 1 isoform X1 [K05870]
PRKCD (101547708): protein kinase C delta type isoform X1 [K06068; EC 2.7.11.13]
101545905: platelet glycoprotein 4-like [K06259]
CD36 (101546427): platelet glycoprotein 4-like isoform X1 [K06259]
101536910: serine/threonine-protein phosphatase PP1-like [K06269; EC 3.1.3.16]
101538700: serine/threonine-protein phosphatase PP1 isozyme 7-like [K06269; EC 3.1.3.16]
PPP1CB (101548002): serine/threonine-protein phosphatase PP1-beta catalytic subunit [K06269; EC 3.1.3.16]
PPP1CA (101551866): serine/threonine-protein phosphatase PP1-alpha catalytic subunit [K06269; EC 3.1.3.16]
101538779: 3-phosphoinositide-dependent protein kinase 1-like [K06276; EC 2.7.11.1]
PDPK1 (101540891): 3-phosphoinositide-dependent protein kinase 1 [K06276; EC 2.7.11.1]
IRS2 (101552515): insulin receptor substrate 2 [K07187]
PPP1R3E (101537028): protein phosphatase 1 regulatory subunit 3E [K07189]
PPP1R3B (101538569): protein phosphatase 1 regulatory subunit 3B [K07189]
PPP1R3C (101546794): protein phosphatase 1 regulatory subunit 3C [K07189]
PPP1R3D (101548354): protein phosphatase 1 regulatory subunit 3D [K07189]
PPP1R3A (101554000): protein phosphatase 1 regulatory subunit 3A [K07189]
SLC2A4 (101542477): solute carrier family 2, facilitated glucose transporter member 4 isoform X2 [K07191]
SREBF1 (101547872): sterol regulatory element-binding protein 1 [K07197]
PRKAA1 (101542481): 5'-AMP-activated protein kinase catalytic subunit alpha-1 [K07198; EC 2.7.11.31]
PRKAA2 (101550327): 5'-AMP-activated protein kinase catalytic subunit alpha-2 [K07198; EC 2.7.11.31]
PRKAB1 (101541971): 5'-AMP-activated protein kinase subunit beta-1 [K07199]
PRKAB2 (101551786): 5'-AMP-activated protein kinase subunit beta-2 [K07199]
PRKAG2 (101537509): 5'-AMP-activated protein kinase subunit gamma-2 [K07200]
PRKAG3 (101541203): 5'-AMP-activated protein kinase subunit gamma-3 [K07200]
PRKAG1 (101556652): 5'-AMP-activated protein kinase subunit gamma-1 isoform X1 [K07200]
FOXO1 (101557018): forkhead box protein O1 [K07201]
PPARGC1A (101537912): peroxisome proliferator-activated receptor gamma coactivator 1-alpha isoform X1 [K07202]
MTOR (101554656): LOW QUALITY PROTEIN: serine/threonine-protein kinase mTOR [K07203; EC 2.7.11.1]
IKBKB (101540472): inhibitor of nuclear factor kappa-B kinase subunit beta [K07209; EC 2.7.11.10]
PTPN11 (101552022): tyrosine-protein phosphatase non-receptor type 11 [K07293; EC 3.1.3.48]
101556236: tyrosine-protein phosphatase non-receptor type 11 [K07293; EC 3.1.3.48]
PPARA (101551757): peroxisome proliferator-activated receptor alpha [K07294]
SLC2A1 (101542959): solute carrier family 2, facilitated glucose transporter member 1 [K07299]
SLC2A2 (101557379): solute carrier family 2, facilitated glucose transporter member 2 [K07593]
NR1H2 (101551525): oxysterols receptor LXR-beta isoform X1 [K08535]
NR1H3 (101547453): oxysterols receptor LXR-alpha [K08536]
SLC27A4 (101539081): solute carrier family 27 (fatty acid transporter), member 1/4 [K08745; EC 6.2.1.-]
SLC27A1 (101542260): solute carrier family 27 (fatty acid transporter), member 1/4 [K08745; EC 6.2.1.-]
SLC27A2 (101554851): solute carrier family 27 (fatty acid transporter), member 2 [K08746; EC 6.2.1.-, 6.2.1.3]
SLC27A5 (101552573): solute carrier family 27 (fatty acid transporter), member 5 [K08748; EC 6.2.1.7]
SLC27A6 (101549467): solute carrier family 27 (fatty acid transporter), member 6 [K08749]
CPT1A (101556388): carnitine O-palmitoyltransferase 1, liver isoform [K08765; EC 2.3.1.21]
SLC27A3 (101552847): solute carrier family 27 (fatty acid transporter), member 3 [K08772; EC 6.2.1.-]
CREB5 (101554016): cyclic AMP-responsive element-binding protein 5 [K09047]
CREB3L3 (101538215): cyclic AMP-responsive element-binding protein 3-like protein 3 [K09048]
CREB3L1 (101542980): cyclic AMP-responsive element-binding protein 3-like protein 1 [K09048]
CREB3 (101543170): LOW QUALITY PROTEIN: cyclic AMP-responsive element-binding protein 3 [K09048]
CREB3L4 (101553377): cyclic AMP-responsive element-binding protein 3-like protein 4 [K09048]
CREB3L2 (101554214): cyclic AMP-responsive element-binding protein 3-like protein 2 [K09048]
MLXIPL (101543612): carbohydrate-responsive element-binding protein isoform X1 [K09113]
MLXIP (101544886): MLX-interacting protein [K09113]
MLX (101555111): max-like protein X isoform X1 [K09113]
OGT (101542011): protein O-GlcNAc transferase [K09667; EC 2.4.1.255]
AGT (101553203): angiotensinogen [K09821]
NOS3 (101547011): nitric oxide synthase, endothelial [K13242; EC 1.14.13.39]
OGA (101539979): protein O-GlcNAcase / histone acetyltransferase [K15719; EC 3.2.1.169, 2.3.1.48]
IRS1 (101542323): insulin receptor substrate 1 [K16172]
CRTC2 (101548618): CREB-regulated transcription coactivator 2 [K16333]
PTPA (101544363): serine/threonine-protein phosphatase 2A activator [K17605]
TBC1D4 (101545203): TBC1 domain family member 4 [K17902]
PPARGC1B (101539205): peroxisome proliferator-activated receptor gamma coactivator 1-beta [K17962]
PRKCE (101543045): protein kinase C epsilon type [K18050; EC 2.7.11.13]
PRKCQ (101553765): protein kinase C theta type isoform X1 [K18052; EC 2.7.11.13]
PRKCZ (101557147): protein kinase C zeta type [K18952; EC 2.7.11.13]
TRIB3 (101537216): tribbles homolog 3 [K19518]
CPT1B (101547962): carnitine O-palmitoyltransferase 1, muscle isoform [K19523; EC 2.3.1.21]
PRKCB (101547658): protein kinase C beta type isoform X2 [K19662; EC 2.7.11.13]
